A KEGG organism pathway
Organism: Microbulbifer agarilyticus (Prokaryotes > Bacteria > other Gammaproteobacteria > Microbulbifer)
Genes are placed on KEGG's reference pathway by orthology. The organism may not use every step.
Only part of this genome's gene assignments is listed here.

Reaction sequence 1 (genes listed for only part of it)
1) 5-Phospho-alpha-D-ribose 1-diphosphate <=> 1-(5-Phospho-D-ribosyl)-ATP. 1-(5-Phospho-D-ribosyl)-ATP + Diphosphate <=> ATP + 5-Phospho-alpha-D-ribose 1-diphosphate (R01071, EC 2.4.2.17). Catalysed by ATP phosphoribosyltransferase: Mag101_13435; ATP phosphoribosyltransferase regulatory subunit: Mag101_01490.
2) 1-(5-Phospho-D-ribosyl)-ATP => Phosphoribosyl-AMP. 1-(5-Phospho-D-ribosyl)-ATP + H2O <=> Phosphoribosyl-AMP + Diphosphate (R04035, EC 3.6.1.31). Catalysed by phosphoribosyl-ATP pyrophosphohydrolase: Mag101_16980.
3) Phosphoribosyl-AMP => 5-(5-Phospho-D-ribosylaminoformimino)-1-(5-phosphoribosyl)-imidazole-4-carboxamide. Phosphoribosyl-AMP + H2O <=> 5-(5-Phospho-D-ribosylaminoformimino)-1-(5-phosphoribosyl)-imidazole-4-carboxamide (R04037, EC 3.5.4.19). Catalysed by phosphoribosyl-AMP cyclohydrolase: hisI (Mag101_16985).
4) 5-(5-Phospho-D-ribosylaminoformimino)-1-(5-phosphoribosyl)-imidazole-4-carboxamide <=> N-(5'-Phospho-D-1'-ribulosylformimino)-5-amino-1-(5''-phospho-D-ribosyl)-4-imidazolecarboxamide (R04640, EC 5.3.1.16). Catalysed by phosphoribosylformimino-5-aminoimidazole carboxamide ribotide isomerase: Mag101_16450.
5) N-(5'-Phospho-D-1'-ribulosylformimino)-5-amino-1-(5''-phospho-D-ribosyl)-4-imidazolecarboxamide => D-erythro-1-(Imidazol-4-yl)glycerol 3-phosphate. N-(5'-Phospho-D-1'-ribulosylformimino)-5-amino-1-(5''-phospho-D-ribosyl)-4-imidazolecarboxamide + L-Glutamine <=> D-erythro-1-(Imidazol-4-yl)glycerol 3-phosphate + 1-(5'-Phosphoribosyl)-5-amino-4-imidazolecarboxamide + L-Glutamate (R04558, EC 4.3.2.10). Catalysed by imidazole glycerol-phosphate synthase subunit HisF: Mag101_16445; imidazole glycerol-phosphate synthase subunit HisH: Mag101_16455.
6) D-erythro-1-(Imidazol-4-yl)glycerol 3-phosphate => 3-(Imidazol-4-yl)-2-oxopropyl phosphate. D-erythro-1-(Imidazol-4-yl)glycerol 3-phosphate <=> 3-(Imidazol-4-yl)-2-oxopropyl phosphate + H2O (R03457, EC 4.2.1.19). Catalysed by imidazoleglycerol-phosphate dehydratase: Mag101_16460.
7) 3-(Imidazol-4-yl)-2-oxopropyl phosphate <=> L-Histidinol phosphate. L-Histidinol phosphate + 2-Oxoglutarate <=> 3-(Imidazol-4-yl)-2-oxopropyl phosphate + L-Glutamate (R03243, EC 2.6.1.9). Catalysed by histidinol-phosphate aminotransferase: Mag101_03205, Mag101_15915.
8) L-Histidinol phosphate => L-Histidinol. Reaction R03013.
9) L-Histidinol => L-Histidinal. L-Histidinol + NAD+ <=> L-Histidinal + NADH + H+ (R03012, EC 1.1.1.23). Catalysed by histidinol dehydrogenase: Mag101_13430.
10) L-Histidinal => L-Histidine. L-Histidinal + H2O + NAD+ <=> L-Histidine + NADH + H+ (R01163, EC 1.1.1.23). Catalysed by histidinol dehydrogenase: Mag101_13430.

Reaction sequence 2 (genes listed for only part of it)
1) L-Histidine => Urocanate. L-Histidine <=> Urocanate + Ammonia (R01168, EC 4.3.1.3). Catalysed by histidine ammonia-lyase: Mag101_16065.
2) Urocanate => 4-Imidazolone-5-propanoate. 4-Imidazolone-5-propanoate <=> Urocanate + H2O (R02914, EC 4.2.1.49). Catalysed by urocanate hydratase: Mag101_16060.
3) 4-Imidazolone-5-propanoate => N-Formimino-L-glutamate. 4-Imidazolone-5-propanoate + H2O <=> N-Formimino-L-glutamate (R02288, EC 3.5.2.7). Catalysed by imidazolonepropionase: Mag101_16050.
4) N-Formimino-L-glutamate => N-Formyl-L-glutamate. Reaction R02286.
5) N-Formyl-L-glutamate => L-Glutamate. Reaction R00525.
  Alternative to steps 4-5: N-Formimino-L-glutamate => L-Glutamate. N-Formimino-L-glutamate + H2O <=> L-Glutamate + Formamide (R02285, EC 3.5.3.8). Catalysed by formiminoglutamase: Mag101_16045.

Further reactions
  L-Glutamate + L-Cysteine => gamma-L-Glutamyl-L-cysteine. ATP + L-Glutamate + L-Cysteine <=> ADP + Orthophosphate + gamma-L-Glutamyl-L-cysteine (R00894, EC 6.3.2.2). Catalysed by glutamate---cysteine ligase: Mag101_17085.
  L-Histidine => Hercynine. L-Histidine + 3 S-Adenosyl-L-methionine + H+ <=> Hercynine + 3 S-Adenosyl-L-homocysteine (R01169, EC 2.1.1.44). Catalysed by L-histidine Nalpha-methyltransferase: Mag101_08545.
  Imidazole-4-acetaldehyde => Imidazole-4-acetate. Imidazole-4-acetaldehyde + NAD+ + H2O <=> Imidazole-4-acetate + NADH + H+ (R04065, EC 1.2.1.3). Catalysed by aldehyde dehydrogenase (NAD+): Mag101_00170, Mag101_11055.
  N-Formyl-L-aspartate => L-Aspartate. N-Formyl-L-aspartate + H2O <=> Formate + L-Aspartate (R00526, EC 3.5.1.15). Catalysed by aspartoacylase: Mag101_04925.
  N-Methylhistamine => Methylimidazole acetaldehyde. N-Methylhistamine + H2O + Oxygen <=> Methylimidazole acetaldehyde + Ammonia + Hydrogen peroxide (R04674, EC 1.4.3.4). Catalysed by monoamine oxidase: Mag101_15875.

This pathway is Histidine metabolism - Microbulbifer agarilyticus.
KEGG pathway maga00340
Class: Metabolism > Amino acid metabolism

Modules complete in this genome
  Histidine biosynthesis, PRPP => histidine (M00026)
  Histidine degradation, histidine => N-formiminoglutamate => glutamate (M00045)
